Organism: Asparagus officinalis
Source: MapMan bin assignment (PLAZA 5.0)

Genes assigned to this bin (1):
- evm.TU.AsparagusV1_07.529.V1.1

MapMan bin: Photosynthesis > photophosphorylation > photosystem II > repair and reassembly cycle > repair factor (PPL1)
Identifier: 1.1.1.4.4
Parent bin: Photosynthesis > photophosphorylation > photosystem II > repair and reassembly cycle
